Regulon: Sevir.7G308600 targets
Species: Setaria viridis
Database: PlantRegMap
Method: promoter scan with the factor's binding motif, no further support

Genes with the motif in their promoter (316):
Sevir.1G006900, Sevir.1G013900, Sevir.1G022100, Sevir.1G027300, Sevir.1G031300, Sevir.1G040700, Sevir.1G040800, Sevir.1G041200, Sevir.1G045000, Sevir.1G048800, Sevir.1G065500, Sevir.1G076900, Sevir.1G094200, Sevir.1G141200, Sevir.1G145700, Sevir.1G154400, Sevir.1G173300, Sevir.1G181900, Sevir.1G184800, Sevir.1G186100, Sevir.1G186200, Sevir.1G202800, Sevir.1G217100, Sevir.1G234500, Sevir.1G245900,
Sevir.1G277500, Sevir.1G308200, Sevir.1G319700, Sevir.1G325600, Sevir.1G346600, Sevir.1G348500, Sevir.1G377200, Sevir.2G026800, Sevir.2G039700, Sevir.2G057600, Sevir.2G085700, Sevir.2G094700, Sevir.2G103100, Sevir.2G110500, Sevir.2G121300, Sevir.2G123600, Sevir.2G134700, Sevir.2G146500, Sevir.2G176700, Sevir.2G203500, Sevir.2G218100, Sevir.2G237700, Sevir.2G239300, Sevir.2G244700, Sevir.2G245500,
Sevir.2G252000, Sevir.2G258700, Sevir.2G262800, Sevir.2G272800, Sevir.2G279500, Sevir.2G302300, Sevir.2G308400, Sevir.2G312900, Sevir.2G324900, Sevir.2G338900, Sevir.2G349300, Sevir.2G350000, Sevir.2G367600, Sevir.2G367800, Sevir.2G370300, Sevir.2G398800, Sevir.2G402400, Sevir.2G430100, Sevir.2G439300, Sevir.2G442000, Sevir.2G446600, Sevir.2G452300, Sevir.3G034600, Sevir.3G040400, Sevir.3G045100,
Sevir.3G051000, Sevir.3G073000, Sevir.3G084800, Sevir.3G092800, Sevir.3G093400, Sevir.3G103100, Sevir.3G103700, Sevir.3G111000, Sevir.3G127400, Sevir.3G141500, Sevir.3G146200, Sevir.3G148700, Sevir.3G149800, Sevir.3G154900, Sevir.3G159500, Sevir.3G171900, Sevir.3G178800, Sevir.3G183000, Sevir.3G195700, Sevir.3G212900, Sevir.3G219200, Sevir.3G225400, Sevir.3G238900, Sevir.3G240500, Sevir.3G242500,
Sevir.3G247400, Sevir.3G252100, Sevir.3G257500, Sevir.3G258900, Sevir.3G259800, Sevir.3G273100, Sevir.3G277500, Sevir.3G309000, Sevir.3G310100, Sevir.3G320500, Sevir.3G334000, Sevir.3G334300, Sevir.3G335500, Sevir.3G363400, Sevir.3G371800, Sevir.3G402400, Sevir.3G417600, Sevir.4G005500, Sevir.4G028600, Sevir.4G029200, Sevir.4G043400, Sevir.4G054800, Sevir.4G061000, Sevir.4G064500, Sevir.4G093200,
Sevir.4G108300, Sevir.4G122800, Sevir.4G135500, Sevir.4G145000, Sevir.4G153000, Sevir.4G154800, Sevir.4G167100, Sevir.4G174700, Sevir.4G196400, Sevir.4G216800, Sevir.4G221300, Sevir.4G225200, Sevir.4G282400, Sevir.4G287500, Sevir.4G304100, Sevir.5G008600, Sevir.5G008700, Sevir.5G009700, Sevir.5G009800, Sevir.5G032800, Sevir.5G043000, Sevir.5G045300, Sevir.5G047100, Sevir.5G059800, Sevir.5G064000,
Sevir.5G086900, Sevir.5G100700, Sevir.5G110700, Sevir.5G122300, Sevir.5G134700, Sevir.5G147400, Sevir.5G150100, Sevir.5G156800, Sevir.5G160500, Sevir.5G175300, Sevir.5G182300, Sevir.5G192000, Sevir.5G196600, Sevir.5G198500, Sevir.5G228900, Sevir.5G238900, Sevir.5G254500, Sevir.5G257000, Sevir.5G260800, Sevir.5G269500, Sevir.5G282600, Sevir.5G289600, Sevir.5G324600, Sevir.5G343500, Sevir.5G354400,
Sevir.5G356000, Sevir.5G366500, Sevir.5G368800, Sevir.5G395700, Sevir.5G404100, Sevir.5G408600, Sevir.5G411400, Sevir.5G413400, Sevir.5G414300, Sevir.5G422800, Sevir.5G424800, Sevir.5G442600, Sevir.5G448600, Sevir.5G450100, Sevir.5G461300, Sevir.5G465800, Sevir.6G005200, Sevir.6G005500, Sevir.6G011000, Sevir.6G028700, Sevir.6G039200, Sevir.6G064100, Sevir.6G104800, Sevir.6G106700, Sevir.6G108800,
Sevir.6G111300, Sevir.6G137100, Sevir.6G138300, Sevir.6G144000, Sevir.6G145700, Sevir.6G180900, Sevir.6G189100, Sevir.6G197700, Sevir.6G199500, Sevir.6G207700, Sevir.6G216200, Sevir.6G221800, Sevir.6G225200, Sevir.6G227200, Sevir.6G228400, Sevir.6G235300, Sevir.6G237000, Sevir.6G245000, Sevir.7G012700, Sevir.7G016500, Sevir.7G041300, Sevir.7G047000, Sevir.7G053100, Sevir.7G096700, Sevir.7G106100,
Sevir.7G107700, Sevir.7G113400, Sevir.7G125300, Sevir.7G128700, Sevir.7G131900, Sevir.7G136700, Sevir.7G159700, Sevir.7G162800, Sevir.7G173100, Sevir.7G179700, Sevir.7G183300, Sevir.7G184500, Sevir.7G194400, Sevir.7G198900, Sevir.7G214400, Sevir.7G217100, Sevir.7G222500, Sevir.7G225500, Sevir.7G233600, Sevir.7G256200, Sevir.7G269800, Sevir.7G299700, Sevir.7G312200, Sevir.7G334700, Sevir.8G024800,
Sevir.8G025500, Sevir.8G032300, Sevir.8G033600, Sevir.8G043300, Sevir.8G043900, Sevir.8G045600, Sevir.8G057200, Sevir.8G064100, Sevir.8G072200, Sevir.8G076700, Sevir.8G078000, Sevir.8G081400, Sevir.8G094600, Sevir.8G104900, Sevir.8G109800, Sevir.8G110400, Sevir.8G122300, Sevir.8G137500, Sevir.8G140900, Sevir.8G142200, Sevir.8G145600, Sevir.8G180700, Sevir.9G038600, Sevir.9G043700, Sevir.9G060000,
Sevir.9G062800, Sevir.9G072000, Sevir.9G085100, Sevir.9G092400, Sevir.9G101600, Sevir.9G108100, Sevir.9G110900, Sevir.9G116900, Sevir.9G120600, Sevir.9G139400, Sevir.9G157700, Sevir.9G157900, Sevir.9G172300, Sevir.9G172400, Sevir.9G175700, Sevir.9G188900, Sevir.9G196000, Sevir.9G228400, Sevir.9G228700, Sevir.9G273400, Sevir.9G276000, Sevir.9G293300, Sevir.9G337200, Sevir.9G337400, Sevir.9G357200,
Sevir.9G370400, Sevir.9G384200, Sevir.9G395700, Sevir.9G413700, Sevir.9G442800, Sevir.9G445900, Sevir.9G453800, Sevir.9G463400, Sevir.9G508400, Sevir.9G515300, Sevir.9G520800, Sevir.9G521100, Sevir.9G574100, Sevir.J001200, Sevir.J010100, Sevir.J016500
